# Phytohormone action > brassinosteroid > perception and signal transduction > receptor complex > signalling protein kinase (BSK)

Organism: Selaginella moellendorffii
Source: MapMan bin assignment (PLAZA 5.0)

Genes assigned to this bin (1):
- SMO139G0020

Identifier: 11.3.2.1.4
Parent bin: Phytohormone action > brassinosteroid > perception and signal transduction > receptor complex
